Pathway: Arginine biosynthesis - Streptomyces caniscabiei
KEGG pathway scae00220
Organism: Streptomyces caniscabiei (Prokaryotes > Bacteria > Actinomycetota > Streptomyces)
Derived from the reference map by orthology, which does not show that the pathway is active here.
Class: Metabolism > Amino acid metabolism

Ornithine biosynthesis, glutamate => ornithine (module M00028, complete in this genome)
(1) L-Glutamate => N-Acetyl-L-glutamate. Acetyl-CoA + L-Glutamate <=> CoA + N-Acetyl-L-glutamate (R00259, EC 2.3.1.1). Catalysed by amino-acid N-acetyltransferase: IHE65_18920; glutamate N-acetyltransferase / amino-acid N-acetyltransferase: argJ (IHE65_36590); N-acetylglutamate synthase: IHE65_14675.
(2) N-Acetyl-L-glutamate => N-Acetyl-L-glutamate 5-phosphate. ATP + N-Acetyl-L-glutamate <=> ADP + N-Acetyl-L-glutamate 5-phosphate (R02649, EC 2.7.2.8). Catalysed by acetylglutamate kinase: argB (IHE65_36595), IHE65_28605.
(3) N-Acetyl-L-glutamate 5-phosphate => N-Acetyl-L-glutamate 5-semialdehyde. N-Acetyl-L-glutamate 5-semialdehyde + Orthophosphate + NADP+ <=> N-Acetyl-L-glutamate 5-phosphate + NADPH + H+ (R03443, EC 1.2.1.38). Catalysed by N-acetyl-gamma-glutamyl-phosphate reductase: argC (IHE65_36585).
(4) N-Acetyl-L-glutamate 5-semialdehyde => N-Acetylornithine. N-Acetylornithine + 2-Oxoglutarate <=> N-Acetyl-L-glutamate 5-semialdehyde + L-Glutamate (R02283, EC 2.6.1.11). Catalysed by acetylornithine/N-succinyldiaminopimelate aminotransferase: IHE65_36600.
(5) N-Acetylornithine => L-Ornithine. N-Acetylornithine + H2O <=> Acetate + L-Ornithine (R00669, EC 3.5.1.16). Catalysed by acetylornithine deacetylase: IHE65_44865. Alternatively: N-Acetylornithine + L-Glutamate <=> L-Ornithine + N-Acetyl-L-glutamate (R02282, EC 2.3.1.35). Catalysed by glutamate N-acetyltransferase / amino-acid N-acetyltransferase: argJ.

Ornithine-ammonia cycle (module M00978, complete in this genome)
(1) Ammonia => L-Glutamine. ATP + L-Glutamate + Ammonia <=> ADP + Orthophosphate + L-Glutamine (R00253, EC 6.3.1.2). Catalysed by glutamine synthetase: IHE65_42405, glnA (IHE65_32565), IHE65_32710, glnA (IHE65_32765), IHE65_36410, IHE65_03910.
(2) L-Glutamine => Carbamoyl phosphate. 2 ATP + L-Glutamine + HCO3- + H2O <=> 2 ADP + Orthophosphate + L-Glutamate + Carbamoyl phosphate (R00575, EC 6.3.5.5). Catalysed by carbamoyl-phosphate synthase large subunit: carB (IHE65_37125); carbamoyl-phosphate synthase small subunit: carA (IHE65_37120).
(3) Carbamoyl phosphate => L-Citrulline. Carbamoyl phosphate + L-Ornithine <=> Orthophosphate + L-Citrulline (R01398, EC 2.1.3.3). Catalysed by ornithine carbamoyltransferase: argF (IHE65_10700).
(4) L-Citrulline => N-(L-Arginino)succinate. ATP + L-Citrulline + L-Aspartate <=> AMP + Diphosphate + N-(L-Arginino)succinate (R01954, EC 6.3.4.5). Catalysed by argininosuccinate synthase: argG (IHE65_21720).
(5) N-(L-Arginino)succinate => L-Arginine. N-(L-Arginino)succinate <=> Fumarate + L-Arginine (R01086, EC 4.3.2.1). Catalysed by argininosuccinate lyase: argH (IHE65_36635).
(6) L-Arginine => CO2 + Ammonia. L-Arginine + 2 H2O <=> L-Ornithine + CO2 + 2 Ammonia (R13308, EC 3.5.3.27). Catalysed by arginine dihydrolase: IHE65_38390.

Further reactions
- N-Acetyl-L-citrulline => L-Citrulline. N-Acetyl-L-citrulline + H2O <=> Acetate + L-Citrulline (R09107, EC 3.5.1.16). Catalysed by acetylornithine deacetylase: IHE65_44865.
- L-Arginine => L-Ornithine + Urea. L-Arginine + H2O <=> L-Ornithine + Urea (R00551, EC 3.5.3.1). Catalysed by arginase: IHE65_07875.
- L-Glutamate <=> Ammonia. L-Glutamate + NAD+ + H2O <=> 2-Oxoglutarate + Ammonia + NADH + H+ (R00243, EC 1.4.1.2, 1.4.1.3). Catalysed by glutamate dehydrogenase (NAD(P)+): IHE65_05625; glutamate dehydrogenase: IHE65_27305.
- Ammonia <=> Carbamoyl phosphate. ATP + Ammonia + HCO3- <=> ADP + Carbamoyl phosphate + H2O (R00150, EC 2.7.2.2). Catalysed by carbamate kinase: IHE65_40105.
- L-Glutamate <=> Ammonia. L-Glutamate + NADP+ + H2O <=> 2-Oxoglutarate + Ammonia + NADPH + H+ (R00248, EC 1.4.1.3). Catalysed by glutamate dehydrogenase (NAD(P)+): IHE65_05625.
- L-Arginine <=> L-Citrulline. L-Arginine + H2O <=> L-Citrulline + Ammonia (R00552, EC 3.5.3.6). Catalysed by arginine deiminase: IHE65_10705.
- L-Arginine <=> L-Citrulline. 2 L-Arginine + 3 Reduced flavodoxin + 4 Oxygen <=> 2 L-Citrulline + 2 Nitric oxide + 3 Oxidized flavodoxin + 4 H2O (R11711, EC 1.14.14.47). Catalysed by nitric-oxide synthase, bacterial: IHE65_14920.
- L-Glutamine => Ammonia. L-Glutamine + H2O <=> L-Glutamate + Ammonia (R00256, EC 3.5.1.2). Catalysed by glutaminase: IHE65_41825; phosphoribosylformylglycinamidine synthase subunit PurQ / glutaminase: purQ (IHE65_23480).
- Urea <=> Urea-1-carboxylate. ATP + Urea + HCO3- <=> ADP + Orthophosphate + Urea-1-carboxylate (R00774, EC 6.3.4.6). Catalysed by urea/guanidine carboxylase: IHE65_36285.
- Urea-1-carboxylate => CO2. Urea-1-carboxylate + H2O <=> 2 CO2 + 2 Ammonia (R00005, EC 3.5.1.54). Catalysed by allophanate hydrolase: atzF (IHE65_36280).
- Urea => Ammonia + HCO3-. Urea + 2 H2O <=> HCO3- + 2 Ammonia (R13420, EC 3.5.1.5). Catalysed by urease subunit alpha: IHE65_38345; urease subunit beta: IHE65_38340; urease subunit gamma: IHE65_38335.
- 2-Oxoglutarate => L-Glutamate. L-Alanine + 2-Oxoglutarate <=> Pyruvate + L-Glutamate (R00258, EC 2.6.1.2). Catalysed by alanine-synthesizing transaminase: IHE65_08455, IHE65_16045.
- 2-Oxoglutarate => L-Glutamate. L-Aspartate + 2-Oxoglutarate <=> Oxaloacetate + L-Glutamate (R00355, EC 2.6.1.1). Catalysed by aspartate aminotransferase: IHE65_17660.

Other genes on the map
- IHE65_28580: lysine biosynthesis protein LysW [K05826]

Modules complete in this genome
- Ornithine biosynthesis, glutamate => ornithine (M00028)
- Arginine biosynthesis, ornithine => arginine (M00844)
- Ornithine-ammonia cycle (M00978)
